Protein biosynthesis > aminoacyl-tRNA synthetase activities > valine-tRNA ligase
Trifolium pratense, MapMan bin assignment (PLAZA 5.0)

Identifier: 17.2.22
Parent bin: Protein biosynthesis > aminoacyl-tRNA synthetase activities

Genes assigned to this bin (3):
- TPR.G34728
- TPR.G35631
- TPR.G17429
